MapMan bin: Protein biosynthesis > organelle machinery > plastidial ribosome > small ribosomal subunit proteome > component psRPS2
Species: Populus trichocarpa
Database: MapMan bin assignment (PLAZA 5.0)
Identifier: 17.7.2.2.2
Parent bin: Protein biosynthesis > organelle machinery > plastidial ribosome > small ribosomal subunit proteome

Genes assigned to this bin (2):
- rps2 (ribosomal protein S2)
- Potri.019G028700
